Organism: Marinihelvus fidelis. Proteins placed by automatic annotation (unreviewed entries).

Member: 6-carboxytetrahydropterin synthase (EC 4.1.2.50). Genes: queD (F3N42_14115, A0A5N0T5P8)
  7,8-dihydroneopterin 3'-triphosphate + H2O = 6-carboxy-5,6,7,8-tetrahydropterin + triphosphate + acetaldehyde + 2 H(+) [RHEA:27966]
Member: 7-carboxy-7-deazaguanine synthase (EC 4.3.99.3). Genes: queE (F3N42_03850, A0A5N0TGL5)
  6-carboxy-5,6,7,8-tetrahydropterin + H(+) = 7-carboxy-7-carbaguanine + NH4(+) [RHEA:27974]
Member: 7-cyano-7-deazaguanine synthase (EC 6.3.4.20). Genes: queC (F3N42_03845, A0A5N0TEN2)
  7-carboxy-7-carbaguanine + NH4(+) + 2 ATP = 7-cyano-7-carbaguanine + 2 AMP + 2 diphosphate + 2 H(+) [RHEA:27982]

Pathway: 7-cyano-7-deazaguanine biosynthesis (purine metabolism) in Marinihelvus fidelis.
